# Glycine, serine and threonine metabolism - Yersinia fenwicki NZRM 4767
KEGG pathway yfe00260
Organism: Yersinia fenwicki NZRM 4767
The steps and any description are KEGG's general ones. This genome's genes are matched to them by orthology.
Only part of this genome's gene assignments is listed here.
Class: Metabolism > Amino acid metabolism

[Threonine biosynthesis, aspartate => homoserine => threonine (module M00018, partly present)]
Step 1: L-Aspartate => 4-Phospho-L-aspartate. ATP + L-Aspartate <=> ADP + 4-Phospho-L-aspartate (R00480, EC 2.7.2.4). Catalysed by aspartate kinase: lysC (ACF3VQ_01515); bifunctional aspartokinase / homoserine dehydrogenase 1: thrA (ACF3VQ_17685).
Step 2: 4-Phospho-L-aspartate => L-Aspartate 4-semialdehyde. L-Aspartate 4-semialdehyde + Orthophosphate + NADP+ <=> 4-Phospho-L-aspartate + NADPH + H+ (R02291, EC 1.2.1.11). Catalysed by aspartate-semialdehyde dehydrogenase: asd (ACF3VQ_00785).
Step 3: L-Aspartate 4-semialdehyde <=> L-Homoserine. L-Homoserine + NAD+ <=> L-Aspartate 4-semialdehyde + NADH + H+ (R01773, EC 1.1.1.3). Catalysed by bifunctional aspartokinase / homoserine dehydrogenase 1: thrA. Alternatively: L-Homoserine + NADP+ <=> L-Aspartate 4-semialdehyde + NADPH + H+ (R01775, EC 1.1.1.3). Catalysed by bifunctional aspartokinase / homoserine dehydrogenase 1: thrA.
Step 4: L-Homoserine => O-Phospho-L-homoserine. ATP + L-Homoserine <=> ADP + O-Phospho-L-homoserine (R01771, EC 2.7.1.39). Catalysed by homoserine kinase: thrB (ACF3VQ_17680).
Step 5: O-Phospho-L-homoserine => L-Threonine. Reaction R01466.

[Serine biosynthesis, glycerate-3P => serine (module M00020, partly present)]
Step 1: 3-Phospho-D-glycerate <=> 3-Phosphonooxypyruvate. Reaction R01513.
Step 2: 3-Phosphonooxypyruvate <=> O-Phospho-L-serine. O-Phospho-L-serine + 2-Oxoglutarate <=> 3-Phosphonooxypyruvate + L-Glutamate (R04173, EC 2.6.1.52). Catalysed by phosphoserine aminotransferase: serC (ACF3VQ_07800).
Step 3: O-Phospho-L-serine => L-Serine. O-Phospho-L-serine + H2O <=> L-Serine + Orthophosphate (R00582, EC 3.1.3.3). Catalysed by phosphoserine phosphatase: serB (ACF3VQ_17780).

[Further reactions]
- [Protein]-S8-aminomethyldihydrolipoyllysine + Tetrahydrofolate <=> Dihydrolipoylprotein + 5,10-Methylenetetrahydrofolate + Ammonia (R04125, EC 2.1.2.10). Catalysed by glycine cleavage system T protein (aminomethyltransferase): gcvT (ACF3VQ_03980).
- L-Threonine <=> Glycine. L-Threonine <=> Glycine + Acetaldehyde (R00751, EC 4.1.2.48). Catalysed by threonine aldolase: ltaE (ACF3VQ_07650).
- Glycine <=> L-2-Amino-3-oxobutanoic acid. Acetyl-CoA + Glycine <=> CoA + L-2-Amino-3-oxobutanoic acid (R00371, EC 2.3.1.29). Catalysed by glycine C-acetyltransferase: kbl (ACF3VQ_20705).
- Glycine <=> L-Allothreonine. L-Allothreonine <=> Glycine + Acetaldehyde (R06171, EC 4.1.2.48). Catalysed by threonine aldolase: ltaE.
- L-Allothreonine => L-2-Amino-3-oxobutanoic acid. L-Allothreonine + NADP+ <=> L-2-Amino-3-oxobutanoic acid + NADPH + H+ (R10851, EC 1.1.1.381). Catalysed by 3-hydroxy acid dehydrogenase / malonic semialdehyde reductase: ydfG (ACF3VQ_10160).
- L-Serine => Phosphatidylserine. CDP-diacylglycerol + L-Serine <=> CMP + Phosphatidylserine (R01800, EC 2.7.8.8). Catalysed by CDP-diacylglycerol---serine O-phosphatidyltransferase: pssA (ACF3VQ_15955).
- D-Glycerate <=> Hydroxypyruvate. D-Glycerate + NAD+ <=> Hydroxypyruvate + NADH + H+ (R01388, EC 1.1.1.81). Catalysed by glyoxylate/hydroxypyruvate reductase: ghrA (ACF3VQ_11680).
- D-Glycerate <=> Hydroxypyruvate. D-Glycerate + NADP+ <=> Hydroxypyruvate + NADPH + H+ (R01392, EC 1.1.1.79, 1.1.1.81). Catalysed by glyoxylate/hydroxypyruvate reductase: ghrA.
- 2-Phospho-D-glycerate <=> 3-Phospho-D-glycerate (R01518, EC 5.4.2.11). Catalysed by 2,3-bisphosphoglycerate-dependent phosphoglycerate mutase: gpmA (ACF3VQ_14360).
